One subsystem of ecYeastGEM (ecModels, model), a genome-scale metabolic model of Saccharomyces cerevisiae S288C: 246 reactions and 61 genes (part 1 of 2).

1. 3-methyl-2-oxobutanoate decarboxylase (arm)
   3-methyl-2-oxobutanoate + H+ => pmet_r_0062  (cytoplasm)
   Genes: PDC6 or PDC1 or PDC5

2. 3-methyl-2-oxobutanoate decarboxylase (No1)
   pmet_r_0062 + 4.4803e-06 prot_P26263 => CO2 + isobutyraldehyde  (cytoplasm)
   Genes: PDC6

3. aldehyde dehydrogenase (isobutyl alcohol, NAD) (arm)
   H+ + isobutyraldehyde + NADH => pmet_r_0182  (cytoplasm)
   Genes: ADH5 or SFA1 or ADH1

4. aldehyde dehydrogenase (isobutyl alcohol, NAD) (No1)
   3.1281e-05 prot_P38113 + pmet_r_0182 => isobutanol + NAD  (cytoplasm)
   Genes: ADH5

5. aldehyde dehydrogenase (isobutyl alcohol, NAD) (No2)
   8.0515e-06 prot_P32771 + pmet_r_0182 => isobutanol + NAD  (cytoplasm)
   Genes: SFA1

6. aldehyde dehydrogenase (isobutyl alcohol, NAD) (No3)
   3.0864e-07 prot_P00330 + pmet_r_0182 => isobutanol + NAD  (cytoplasm)
   Genes: ADH1

7. aldehyde dehydrogenase (isobutyl alcohol, NADP) (arm)
   H+ + isobutyraldehyde + NADPH => pmet_r_0184  (cytoplasm)
   Genes: ADH7 or ADH6

8. aldehyde dehydrogenase (isobutyl alcohol, NADP) (No1)
   4.2735e-05 prot_P25377 + pmet_r_0184 => isobutanol + NADP(+)  (cytoplasm)
   Genes: ADH7

9. aldehyde dehydrogenase (acetaldehyde, NADP) (No1)
   acetaldehyde + H2O + NADP(+) + 1.2626e-05 prot_P54115 => acetate + 2 H+ + NADPH  (cytoplasm)
   Genes: ALD6

10. acetyl-CoA synthetase (arm)
   acetate + ATP + CoA => pmet_r_0112  (cytoplasm)
   Genes: ACS1 or ACS2

11. acetyl-CoA synthetase (No1)
   pmet_r_0112 + 4.4516e-06 prot_Q01574 => acetyl-CoA + AMP + diphosphate  (cytoplasm)
   Genes: ACS1

12. acetyl-CoA synthetase (No2)
   pmet_r_0112 + 4.4516e-06 prot_P52910 => acetyl-CoA + AMP + diphosphate  (cytoplasm)
   Genes: ACS2

13. aldehyde dehydrogenase (indole-3-acetaldehyde, NADP) (No1)
   H2O + indol-3-ylacetaldehyde + NADP(+) + 1.2626e-05 prot_P54115 => 2 H+ + indole-3-acetate + NADPH  (cytoplasm)
   Genes: ALD6

14. aldehyde dehydrogenase (isobutyl alcohol, NADP) (No2)
   3.0864e-07 prot_Q04894 + pmet_r_0184 => isobutanol + NADP(+)  (cytoplasm)
   Genes: ADH6

15. 3-methyl-2-oxobutanoate decarboxylase (No2)
   pmet_r_0062 + 4.4803e-06 prot_P06169 => CO2 + isobutyraldehyde  (cytoplasm)
   Genes: PDC1

16. 3-methyl-2-oxobutanoate decarboxylase (No3)
   pmet_r_0062 + 4.4803e-06 prot_P16467 => CO2 + isobutyraldehyde  (cytoplasm)
   Genes: PDC5

17. 3-methyl-2-oxopentanoate decarboxylase (arm)
   (S)-3-methyl-2-oxopentanoate + H+ => pmet_r_0064  (cytoplasm)
   Genes: THI3 or PDC6 or PDC1 or PDC5

18. 3-methyl-2-oxopentanoate decarboxylase (No1)
   pmet_r_0064 + 4.8733e-07 prot_Q07471 => 2-methylbutanal + CO2  (cytoplasm)
   Genes: THI3

19. aldehyde dehydrogenase (2-methylbutanol, NAD) (arm)
   2-methylbutanal + H+ + NADH => pmet_r_0166  (cytoplasm)
   Genes: ADH5 or SFA1 or ADH1

20. aldehyde dehydrogenase (2-methylbutanol, NAD) (No1)
   pmet_r_0166 + 3.1281e-05 prot_P38113 => 2-methylbutanol + NAD  (cytoplasm)
   Genes: ADH5

21. aldehyde dehydrogenase (2-methylbutanol, NAD) (No2)
   pmet_r_0166 + 8.0515e-06 prot_P32771 => 2-methylbutanol + NAD  (cytoplasm)
   Genes: SFA1

22. aldehyde dehydrogenase (2-methylbutanol, NAD) (No3)
   pmet_r_0166 + 3.0864e-07 prot_P00330 => 2-methylbutanol + NAD  (cytoplasm)
   Genes: ADH1

23. aldehyde dehydrogenase (2-methylbutanol, NADP) (arm)
   2-methylbutanal + H+ + NADPH => pmet_r_0168  (cytoplasm)
   Genes: ADH7 or YPR1 or ADH6

24. aldehyde dehydrogenase (2-methylbutanol, NADP) (No1)
   pmet_r_0168 + 4.2735e-05 prot_P25377 => 2-methylbutanol + NADP(+)  (cytoplasm)
   Genes: ADH7

25. aldehyde dehydrogenase (2-methylbutanol, NADP) (No2)
   2.3641e-06 prot_Q12458 + pmet_r_0168 => 2-methylbutanol + NADP(+)  (cytoplasm)
   Genes: YPR1

26. aldehyde dehydrogenase (2-methylbutanol, NADP) (No3)
   pmet_r_0168 + 3.0864e-07 prot_Q04894 => 2-methylbutanol + NADP(+)  (cytoplasm)
   Genes: ADH6

27. 3-methyl-2-oxopentanoate decarboxylase (No2)
   4.4803e-06 prot_P26263 + pmet_r_0064 => 2-methylbutanal + CO2  (cytoplasm)
   Genes: PDC6

28. 3-methyl-2-oxopentanoate decarboxylase (No3)
   4.4803e-06 prot_P06169 + pmet_r_0064 => 2-methylbutanal + CO2  (cytoplasm)
   Genes: PDC1

29. 3-methyl-2-oxopentanoate decarboxylase (No4)
   4.4803e-06 prot_P16467 + pmet_r_0064 => 2-methylbutanal + CO2  (cytoplasm)
   Genes: PDC5

30. 4-methyl-2-oxopentanoate decarboxylase (No1)
   4-methyl-2-oxopentanoate + H+ + 3.268e-05 prot_Q07471 => 3-methylbutanal + CO2  (cytoplasm)
   Genes: THI3

31. aldehyde dehydrogenase (isoamyl alcohol, NAD) (arm)
   3-methylbutanal + H+ + NADH => pmet_r_0179  (cytoplasm)
   Genes: ADH5 or SFA1 or ADH1

32. aldehyde dehydrogenase (isoamyl alcohol, NAD) (No1)
   3.1281e-05 prot_P38113 + pmet_r_0179 => isoamylol + NAD  (cytoplasm)
   Genes: ADH5

33. aldehyde dehydrogenase (isoamyl alcohol, NAD) (No2)
   8.0515e-06 prot_P32771 + pmet_r_0179 => isoamylol + NAD  (cytoplasm)
   Genes: SFA1

34. aldehyde dehydrogenase (isoamyl alcohol, NAD) (No3)
   3.0864e-07 prot_P00330 + pmet_r_0179 => isoamylol + NAD  (cytoplasm)
   Genes: ADH1

35. aldehyde dehydrogenase (isoamyl alcohol, NADP) (arm)
   3-methylbutanal + H+ + NADPH => pmet_r_0181  (cytoplasm)
   Genes: ADH7 or ADH6

36. aldehyde dehydrogenase (isoamyl alcohol, NADP) (No1)
   2.8993e-08 prot_P25377 + pmet_r_0181 => isoamylol + NADP(+)  (cytoplasm)
   Genes: ADH7

37. aldehyde dehydrogenase (isoamyl alcohol, NADP) (No2)
   3.0864e-07 prot_Q04894 + pmet_r_0181 => isoamylol + NADP(+)  (cytoplasm)
   Genes: ADH6

38. acetyl-CoA synthetase nuclear (No1)
   acetate [nucleus] + ATP [nucleus] + CoA [nucleus] + 4.4516e-06 prot_P52910 [cytoplasm] => acetyl-CoA [nucleus] + AMP [nucleus] + diphosphate [nucleus]
   Genes: ACS2

39. mitochondrial alcohol dehydrogenase (arm)
   acetaldehyde + H+ + NADH => pmet_r_0165  (mitochondrion)
   Genes: ADH4 or ADH3

40. mitochondrial alcohol dehydrogenase (No1)
   pmet_r_0165 [mitochondrion] + 3.0864e-07 prot_P10127 [cytoplasm] => ethanol [mitochondrion] + NAD [mitochondrion]
   Genes: ADH4

41. mitochondrial alcohol dehydrogenase (No2)
   pmet_r_0165 [mitochondrion] + 9.8155e-07 prot_P07246 [cytoplasm] => ethanol [mitochondrion] + NAD [mitochondrion]
   Genes: ADH3

42. aldehyde dehydrogenase (2-methylbutanol, NAD) (arm)
   2-methylbutanal + H+ + NADH => pmet_r_0167  (mitochondrion)
   Genes: ADH4 or ADH3

43. aldehyde dehydrogenase (2-methylbutanol, NAD) (No1)
   3.0864e-07 prot_P10127 [cytoplasm] + pmet_r_0167 [mitochondrion] => 2-methylbutanol [mitochondrion] + NAD [mitochondrion]
   Genes: ADH4

44. aldehyde dehydrogenase (2-methylbutanol, NAD) (No2)
   3.1281e-05 prot_P07246 [cytoplasm] + pmet_r_0167 [mitochondrion] => 2-methylbutanol [mitochondrion] + NAD [mitochondrion]
   Genes: ADH3

45. aldehyde dehydrogenase (2-phenylethanol, NAD) (arm)
   H+ + NADH + phenylacetaldehyde => pmet_r_0169  (cytoplasm)
   Genes: ADH5 or SFA1 or ADH1

46. aldehyde dehydrogenase (2-phenylethanol, NAD) (No1)
   3.1281e-05 prot_P38113 + pmet_r_0169 => 2-phenylethanol + NAD  (cytoplasm)
   Genes: ADH5

47. aldehyde dehydrogenase (2-phenylethanol, NAD) (No2)
   8.0515e-06 prot_P32771 + pmet_r_0169 => 2-phenylethanol + NAD  (cytoplasm)
   Genes: SFA1

48. aldehyde dehydrogenase (2-phenylethanol, NAD) (No3)
   3.0864e-07 prot_P00330 + pmet_r_0169 => 2-phenylethanol + NAD  (cytoplasm)
   Genes: ADH1

49. aldehyde dehydrogenase (2-phenylethanol, NAD) (arm)
   H+ + NADH + phenylacetaldehyde => pmet_r_0170  (mitochondrion)
   Genes: ADH4 or ADH3

50. aldehyde dehydrogenase (2-phenylethanol, NAD) (No1)
   3.0864e-07 prot_P10127 [cytoplasm] + pmet_r_0170 [mitochondrion] => 2-phenylethanol [mitochondrion] + NAD [mitochondrion]
   Genes: ADH4

51. aldehyde dehydrogenase (2-phenylethanol, NAD) (No2)
   3.1281e-05 prot_P07246 [cytoplasm] + pmet_r_0170 [mitochondrion] => 2-phenylethanol [mitochondrion] + NAD [mitochondrion]
   Genes: ADH3

52. aldehyde dehydrogenase (2-phenylethanol, NADP) (arm)
   H+ + NADPH + phenylacetaldehyde => pmet_r_0171  (cytoplasm)
   Genes: ADH7 or ADH6

53. aldehyde dehydrogenase (2-phenylethanol, NADP) (No1)
   4.2735e-05 prot_P25377 + pmet_r_0171 => 2-phenylethanol + NADP(+)  (cytoplasm)
   Genes: ADH7

54. aldehyde dehydrogenase (2-phenylethanol, NADP) (No2)
   3.0864e-07 prot_Q04894 + pmet_r_0171 => 2-phenylethanol + NADP(+)  (cytoplasm)
   Genes: ADH6

55. aldehyde dehydrogenase (3-aminopropanal, NAD) (arm)
   3-aminopropanal + H2O + NAD => pmet_r_0172  (cytoplasm)
   Genes: HFD1 or ALD3 or ALD2

56. aldehyde dehydrogenase (3-aminopropanal, NAD) (No1)
   pmet_r_0172 + 4.1152e-06 prot_Q04458 => beta-alanine + 2 H+ + NADH  (cytoplasm)
   Genes: HFD1

57. aldehyde dehydrogenase (3-aminopropanal, NAD) (No2)
   pmet_r_0172 + 4.1152e-06 prot_P54114 => beta-alanine + 2 H+ + NADH  (cytoplasm)
   Genes: ALD3

58. aldehyde dehydrogenase (3-aminopropanal, NAD) (No3)
   pmet_r_0172 + 8.7627e-06 prot_P47771 => beta-alanine + 2 H+ + NADH  (cytoplasm)
   Genes: ALD2

59. aldehyde dehydrogenase (acetylaldehyde, NAD) (No1)
   acetaldehyde [mitochondrion] + H2O [mitochondrion] + NAD [mitochondrion] + 7.7375e-06 prot_P46367 [cytoplasm] => acetate [mitochondrion] + 2 H+ [mitochondrion] + NADH [mitochondrion]
   Genes: ALD4

60. acetyl-CoA synthetase (No1)
   acetate [mitochondrion] + ATP [mitochondrion] + CoA [mitochondrion] + 4.4516e-06 prot_Q01574 [cytoplasm] => acetyl-CoA [mitochondrion] + AMP [mitochondrion] + diphosphate [mitochondrion]
   Genes: ACS1

61. aldehyde dehydrogenase (acetylaldehyde, NADP) (arm)
   acetaldehyde + H2O + NADP(+) => pmet_r_0175  (mitochondrion)
   Genes: ALD5 or ALD4

62. aldehyde dehydrogenase (acetylaldehyde, NADP) (No1)
   pmet_r_0175 [mitochondrion] + 7.7375e-06 prot_P40047 [cytoplasm] => acetate [mitochondrion] + 2 H+ [mitochondrion] + NADPH [mitochondrion]
   Genes: ALD5

63. aldehyde dehydrogenase (acetylaldehyde, NADP) (No2)
   7.7375e-06 prot_P46367 [cytoplasm] + pmet_r_0175 [mitochondrion] => acetate [mitochondrion] + 2 H+ [mitochondrion] + NADPH [mitochondrion]
   Genes: ALD4

64. aldehyde dehydrogenase (indole-3-acetaldehyde, NAD) (No1)
   H2O [mitochondrion] + indol-3-ylacetaldehyde [mitochondrion] + NAD [mitochondrion] + 3.9085e-06 prot_P46367 [cytoplasm] => 2 H+ [mitochondrion] + indole-3-acetate [mitochondrion] + NADH [mitochondrion]
   Genes: ALD4

65. aldehyde dehydrogenase (indole-3-acetaldehyde, NADP) (arm)
   H2O + indol-3-ylacetaldehyde + NADP(+) => pmet_r_0178  (mitochondrion)
   Genes: ALD5 or ALD4

66. aldehyde dehydrogenase (indole-3-acetaldehyde, NADP) (No1)
   3.9085e-06 prot_P40047 [cytoplasm] + pmet_r_0178 [mitochondrion] => 2 H+ [mitochondrion] + indole-3-acetate [mitochondrion] + NADPH [mitochondrion]
   Genes: ALD5

67. aldehyde dehydrogenase (indole-3-acetaldehyde, NADP) (No2)
   3.9085e-06 prot_P46367 [cytoplasm] + pmet_r_0178 [mitochondrion] => 2 H+ [mitochondrion] + indole-3-acetate [mitochondrion] + NADPH [mitochondrion]
   Genes: ALD4

68. aldehyde dehydrogenase (isoamyl alcohol, NAD) (arm)
   3-methylbutanal + H+ + NADH => pmet_r_0180  (mitochondrion)
   Genes: ADH4 or ADH3

69. aldehyde dehydrogenase (isoamyl alcohol, NAD) (No1)
   3.0864e-07 prot_P10127 [cytoplasm] + pmet_r_0180 [mitochondrion] => isoamylol [mitochondrion] + NAD [mitochondrion]
   Genes: ADH4

70. aldehyde dehydrogenase (isoamyl alcohol, NAD) (No2)
   3.1281e-05 prot_P07246 [cytoplasm] + pmet_r_0180 [mitochondrion] => isoamylol [mitochondrion] + NAD [mitochondrion]
   Genes: ADH3

71. aldehyde dehydrogenase (isobutyl alcohol, NAD) (arm)
   H+ + isobutyraldehyde + NADH => pmet_r_0183  (mitochondrion)
   Genes: ADH4 or ADH3

72. aldehyde dehydrogenase (isobutyl alcohol, NAD) (No1)
   3.0864e-07 prot_P10127 [cytoplasm] + pmet_r_0183 [mitochondrion] => isobutanol [mitochondrion] + NAD [mitochondrion]
   Genes: ADH4

73. aldehyde dehydrogenase (isobutyl alcohol, NAD) (No2)
   3.1281e-05 prot_P07246 [cytoplasm] + pmet_r_0183 [mitochondrion] => isobutanol [mitochondrion] + NAD [mitochondrion]
   Genes: ADH3

74. aldehyde dehydrogenase (phenylacetaldehyde, NAD) (arm)
   H2O + NAD + phenylacetaldehyde => pmet_r_0185  (cytoplasm)
   Genes: ALD3 or ALD2

75. aldehyde dehydrogenase (phenylacetaldehyde, NAD) (No1)
   5.5556e-06 prot_P54114 + pmet_r_0185 => 2 H+ + NADH + phenylacetic acid  (cytoplasm)
   Genes: ALD3

76. aldehyde dehydrogenase (phenylacetaldehyde, NAD) (No2)
   8.7627e-06 prot_P47771 + pmet_r_0185 => 2 H+ + NADH + phenylacetic acid  (cytoplasm)
   Genes: ALD2

77. aldehyde dehydrogenase (tryptophol, NAD) (arm)
   H+ + indol-3-ylacetaldehyde + NADH => pmet_r_0187  (mitochondrion)
   Genes: ADH4 or ADH3

78. aldehyde dehydrogenase (tryptophol, NAD) (No1)
   3.0864e-07 prot_P10127 [cytoplasm] + pmet_r_0187 [mitochondrion] => NAD [mitochondrion] + tryptophol [mitochondrion]
   Genes: ADH4

79. aldehyde dehydrogenase (tryptophol, NAD) (No2)
   3.1281e-05 prot_P07246 [cytoplasm] + pmet_r_0187 [mitochondrion] => NAD [mitochondrion] + tryptophol [mitochondrion]
   Genes: ADH3

80. Aminobutyraldehyde dehydrogenase (No1)
   4-aminobutanal [mitochondrion] + H2O [mitochondrion] + NAD [mitochondrion] + 3.9085e-06 prot_P46367 [cytoplasm] => gamma-aminobutyrate [mitochondrion] + 2 H+ [mitochondrion] + NADH [mitochondrion]
   Genes: ALD4

81. formaldehyde dehydrogenase (No1)
   formaldehyde + glutathione + NAD + 0.00021701 prot_P32771 => H+ + NADH + S-formylglutathione  (cytoplasm)
   Genes: SFA1

82. glycine cleavage system (No1)
   L-glycine [mitochondrion] + NAD [mitochondrion] + THF [mitochondrion] + 1.6898e-07 prot_P09624 [cytoplasm] + 1.6898e-07 prot_P39726 [cytoplasm] + 1.6898e-07 prot_P48015 [cytoplasm] + 1.6898e-07 prot_P49095 [cytoplasm] => 5,10-methylenetetrahydrofolate [mitochondrion] + ammonium [mitochondrion] + CO2 [mitochondrion] + NADH [mitochondrion]
   Genes: GCV3 and GCV1 and LPD1 and GCV2

83. hexokinase (D-fructose:ATP) (arm)
   ATP + D-fructose => pmet_r_0533  (cytoplasm)
   Genes: NGK1 or HXK1 or HXK2

84. hexokinase (D-fructose:ATP) (No1)
   pmet_r_0533 + 4.4587e-06 prot_Q06204 => ADP + D-fructose 6-phosphate + H+  (cytoplasm)
   Genes: NGK1

85. phosphofructokinase (arm)
   ATP + D-fructose 6-phosphate => pmet_r_0886  (cytoplasm)
   Genes: PFK2 or (PFK1 and PFK2)

86. phosphofructokinase (No1)
   pmet_r_0886 + 7.7809e-07 prot_P16862 => ADP + D-fructose 1,6-bisphosphate + H+  (cytoplasm)
   Genes: PFK2

87. fructose-bisphosphatase (No1)
   D-fructose 1,6-bisphosphate + H2O + 3.9853e-06 prot_P09201 => D-fructose 6-phosphate + phosphate  (cytoplasm)
   Genes: FBP1

88. glucose-6-phosphate isomerase (reversible) (No1)
   D-fructose 6-phosphate + 4.0552e-07 prot_P12709 => D-glucose 6-phosphate  (cytoplasm)
   Genes: PGI1

89. glucose-6-phosphate isomerase (No1)
   D-glucose 6-phosphate + 4.0552e-07 prot_P12709 => D-fructose 6-phosphate  (cytoplasm)
   Genes: PGI1

90. phosphoglucomutase (arm)
   D-glucose 6-phosphate => pmet_r_0888  (cytoplasm)
   Genes: PGM2 or PGM1

91. phosphoglucomutase (No1)
   pmet_r_0888 + 1.292e-06 prot_P37012 => D-glucose 1-phosphate  (cytoplasm)
   Genes: PGM2

92. phosphoglucomutase (reversible) (arm)
   D-glucose 1-phosphate => pmet_r_0888_REV  (cytoplasm)
   Genes: PGM2 or PGM1

93. phosphoglucomutase (reversible) (No1)
   1.292e-06 prot_P37012 + pmet_r_0888_REV => D-glucose 6-phosphate  (cytoplasm)
   Genes: PGM2

94. phosphoglucomutase (reversible) (No2)
   1.292e-06 prot_P33401 + pmet_r_0888_REV => D-glucose 6-phosphate  (cytoplasm)
   Genes: PGM1

95. phosphoglucomutase (No2)
   pmet_r_0888 + 1.292e-06 prot_P33401 => D-glucose 1-phosphate  (cytoplasm)
   Genes: PGM1

96. fructose-bisphosphate aldolase (No1)
   D-fructose 1,6-bisphosphate + 8.547e-06 prot_P14540 => dihydroxyacetone phosphate + glyceraldehyde 3-phosphate  (cytoplasm)
   Genes: FBA1

97. triose-phosphate isomerase (No1)
   dihydroxyacetone phosphate + 3.2067e-08 prot_P00942 => glyceraldehyde 3-phosphate  (cytoplasm)
   Genes: TPI1

98. glyceraldehyde-3-phosphate dehydrogenase (arm)
   glyceraldehyde 3-phosphate + NAD + phosphate => pmet_r_0486  (cytoplasm)
   Genes: TDH3 or TDH1 or TDH2

99. glyceraldehyde-3-phosphate dehydrogenase (No1)
   pmet_r_0486 + 3.0525e-05 prot_P00359 => 1,3-bisphospho-D-glycerate + H+ + NADH  (cytoplasm)
   Genes: TDH3

100. diphosphoglyceromutase (No1)
   1,3-bisphospho-D-glycerate + 4.8225e-07 prot_P00950 => 2,3-bisphospho-D-glyceric acid + H+  (cytoplasm)
   Genes: GPM1

101. diphosphoglyceromutase (reversible) (No1)
   2,3-bisphospho-D-glyceric acid + H+ + 4.8225e-07 prot_P00950 => 1,3-bisphospho-D-glycerate  (cytoplasm)
   Genes: GPM1

102. phosphoglycerate kinase (No1)
   1,3-bisphospho-D-glycerate + ADP + 5.1757e-07 prot_P00560 => 3-phosphonato-D-glycerate(3-) + ATP  (cytoplasm)
   Genes: PGK1

103. phosphoglycerate mutase (arm)
   3-phosphonato-D-glycerate(3-) => pmet_r_0893  (cytoplasm)
   Genes: YOR283W or GPM1

104. phosphoglycerate mutase (No1)
   pmet_r_0893 + 3.3347e-07 prot_Q12040 => 2-phospho-D-glyceric acid  (cytoplasm)
   Genes: YOR283W

105. enolase (arm)
   2-phospho-D-glyceric acid => pmet_r_0366  (cytoplasm)
   Genes: ERR2 or ENO1 or ENO2 or ERR3 or ERR1

106. enolase (No1)
   pmet_r_0366 + 1.2077e-06 prot_P0CX11 => H2O + phosphoenolpyruvate  (cytoplasm)
   Genes: ERR2

107. pyruvate kinase (arm)
   ADP + H+ + phosphoenolpyruvate => pmet_r_0962  (cytoplasm)
   Genes: CDC19 or PYK2

108. pyruvate kinase (No1)
   pmet_r_0962 + 1.1973e-06 prot_P00549 => ATP + pyruvate  (cytoplasm)
   Genes: CDC19

109. pyruvate decarboxylase (arm)
   H+ + pyruvate => pmet_r_0959  (cytoplasm)
   Genes: PDC6 or PDC1 or PDC5

110. pyruvate decarboxylase (No1)
   4.4803e-06 prot_P26263 + pmet_r_0959 => acetaldehyde + CO2  (cytoplasm)
   Genes: PDC6

111. acetaldehyde condensation (arm)
   2 acetaldehyde => pmet_r_0095  (cytoplasm)
   Genes: PDC6 or PDC1 or PDC5

112. acetaldehyde condensation (No1)
   4.4803e-06 prot_P26263 + pmet_r_0095 => (R)-acetoin  (cytoplasm)
   Genes: PDC6

113. acetaldehyde condensation (No2)
   4.4803e-06 prot_P06169 + pmet_r_0095 => (R)-acetoin  (cytoplasm)
   Genes: PDC1

114. acetaldehyde condensation (No3)
   4.4803e-06 prot_P16467 + pmet_r_0095 => (R)-acetoin  (cytoplasm)
   Genes: PDC5

115. pyruvate decarboxylase (acetoin-forming) (arm)
   acetaldehyde + H+ + pyruvate => pmet_r_0960  (cytoplasm)
   Genes: PDC6 or PDC1 or PDC5

116. pyruvate decarboxylase (acetoin-forming) (No1)
   4.4803e-06 prot_P26263 + pmet_r_0960 => (R)-acetoin + CO2  (cytoplasm)
   Genes: PDC6

117. pyruvate decarboxylase (acetoin-forming) (No2)
   1.91571e-06 prot_P06169 + pmet_r_0960 => (R)-acetoin + CO2  (cytoplasm)
   Genes: PDC1

118. pyruvate decarboxylase (acetoin-forming) (No3)
   4.4803e-06 prot_P16467 + pmet_r_0960 => (R)-acetoin + CO2  (cytoplasm)
   Genes: PDC5

119. alcohol dehydrogenase, (acetaldehyde to ethanol) (arm)
   acetaldehyde + H+ + NADH => pmet_r_2115  (cytoplasm)
   Genes: ADH5 or ADH1

120. alcohol dehydrogenase, (acetaldehyde to ethanol) (No1)
   9.8155e-07 prot_P38113 + pmet_r_2115 => ethanol + NAD  (cytoplasm)
   Genes: ADH5

121. alcohol dehydrogenase (ethanol to acetaldehyde) (No1)
   ethanol + NAD + 1.9425e-06 prot_P00331 => acetaldehyde + H+ + NADH  (cytoplasm)
   Genes: ADH2

122. acetaldehyde dehydrogenase (arm)
   acetaldehyde + H2O + NAD => pmet_r_2116  (cytoplasm)
   Genes: HFD1 or ALD2 or ALD5 or ALD4

123. acetaldehyde dehydrogenase (No1)
   1.41e-05 prot_Q04458 + pmet_r_2116 => acetate + 2 H+ + NADH  (cytoplasm)
   Genes: HFD1

124. acetaldehyde dehydrogenase (No2)
   8.7627e-06 prot_P47771 + pmet_r_2116 => acetate + 2 H+ + NADH  (cytoplasm)
   Genes: ALD2

125. acetaldehyde dehydrogenase (No3)
   7.7375e-06 prot_P40047 + pmet_r_2116 => acetate + 2 H+ + NADH  (cytoplasm)
   Genes: ALD5

126. acetaldehyde dehydrogenase (No4)
   7.7375e-06 prot_P46367 + pmet_r_2116 => acetate + 2 H+ + NADH  (cytoplasm)
   Genes: ALD4

127. alcohol dehydrogenase, (acetaldehyde to ethanol) (No2)
   3.0864e-07 prot_P00330 + pmet_r_2115 => ethanol + NAD  (cytoplasm)
   Genes: ADH1

128. pyruvate decarboxylase (No2)
   1.91571e-06 prot_P06169 + pmet_r_0959 => acetaldehyde + CO2  (cytoplasm)
   Genes: PDC1

Subsystem: Gluconeogenesis